Pathway: Terpenoid backbone biosynthesis - Microbulbifer thermotolerans
KEGG pathway mthd00900
Organism: Microbulbifer thermotolerans (Prokaryotes > Bacteria > other Gammaproteobacteria > Microbulbifer)
Derived from the reference map by orthology, which does not show that the pathway is active here.
Class: Metabolism > Metabolism of terpenoids and polyketides

Terpenoids, also known as isoprenoids, are a large class of natural products consisting of isoprene (C5) units. There are two biosynthetic pathways, the mevalonate pathway and the non-mevalonate pathway or the MEP/DOXP pathway, for the terpenoid building blocks: isopentenyl diphosphate (IPP) and dimethylallyl diphosphate (DMAPP). The action of prenyltransferases then generates higher-order building blocks: geranyl diphosphate (GPP), farsenyl diphosphate (FPP), and geranylgeranyl diphosphate (GGPP), which are the precursors of monoterpenoids (C10), sesquiterpenoids (C15), and diterpenoids (C20), respectively. Condensation of these building blocks gives rise to the precursors of sterols (C30) and carotenoids (C40). The MEP/DOXP pathway is absent in higher animals and fungi, but in green plants the MEP/DOXP and mevalonate pathways co-exist in separate cellular compartments. The MEP/DOXP pathway, operating in the plastids, is responsible for the formation of essential oil monoterpenes and linalyl acetate, some sesquiterpenes, diterpenes, and carotenoids and phytol. The mevalonate pathway, operating in the cytosol, gives rise to triterpenes, sterols, and most sesquiterpenes.

C5 isoprenoid biosynthesis, non-mevalonate pathway (module M00096, partly present):
1) D-Glyceraldehyde 3-phosphate + Pyruvate <=> 1-Deoxy-D-xylulose 5-phosphate. Pyruvate + D-Glyceraldehyde 3-phosphate <=> 1-Deoxy-D-xylulose 5-phosphate + CO2 (R05636, EC 2.2.1.7). Catalysed by 1-deoxy-D-xylulose-5-phosphate synthase: A3224_12530.
2) 1-Deoxy-D-xylulose 5-phosphate => 2-C-Methyl-D-erythritol 4-phosphate. 2-C-Methyl-D-erythritol 4-phosphate + NADP+ <=> 1-Deoxy-D-xylulose 5-phosphate + NADPH + H+ (R05688, EC 1.1.1.267). Catalysed by 1-deoxy-D-xylulose-5-phosphate reductoisomerase: A3224_06160.
3) 2-C-Methyl-D-erythritol 4-phosphate => 4-(Cytidine 5'-diphospho)-2-C-methyl-D-erythritol. 2-C-Methyl-D-erythritol 4-phosphate + CTP <=> 4-(Cytidine 5'-diphospho)-2-C-methyl-D-erythritol + Diphosphate (R05633, EC 2.7.7.60). Catalysed by 2-C-methyl-D-erythritol 4-phosphate cytidylyltransferase: A3224_10540.
4) 4-(Cytidine 5'-diphospho)-2-C-methyl-D-erythritol => 2-Phospho-4-(cytidine 5'-diphospho)-2-C-methyl-D-erythritol. 4-(Cytidine 5'-diphospho)-2-C-methyl-D-erythritol + ATP <=> 2-Phospho-4-(cytidine 5'-diphospho)-2-C-methyl-D-erythritol + ADP (R05634, EC 2.7.1.148). Catalysed by 4-diphosphocytidyl-2-C-methyl-D-erythritol kinase: A3224_04865.
5) 2-Phospho-4-(cytidine 5'-diphospho)-2-C-methyl-D-erythritol => 2-C-Methyl-D-erythritol 2,4-cyclodiphosphate. 2-Phospho-4-(cytidine 5'-diphospho)-2-C-methyl-D-erythritol <=> 2-C-Methyl-D-erythritol 2,4-cyclodiphosphate + CMP (R05637, EC 4.6.1.12). Catalysed by 2-C-methyl-D-erythritol 2,4-cyclodiphosphate synthase: ispF (A3224_10535).
6) 2-C-Methyl-D-erythritol 2,4-cyclodiphosphate => 1-Hydroxy-2-methyl-2-butenyl 4-diphosphate. 2-C-Methyl-D-erythritol 2,4-cyclodiphosphate + 2 Reduced ferredoxin <=> 1-Hydroxy-2-methyl-2-butenyl 4-diphosphate + H2O + 2 Oxidized ferredoxin (R08689, EC 1.17.7.1). Catalysed by (E)-4-hydroxy-3-methylbut-2-enyl-diphosphate synthase: A3224_11380. Alternatively: 1-Hydroxy-2-methyl-2-butenyl 4-diphosphate + H2O + Oxidized flavodoxin <=> 2-C-Methyl-D-erythritol 2,4-cyclodiphosphate + Reduced flavodoxin (R10859, EC 1.17.7.3). Catalysed by (E)-4-hydroxy-3-methylbut-2-enyl-diphosphate synthase: A3224_11380.
7) 1-Hydroxy-2-methyl-2-butenyl 4-diphosphate => Isopentenyl diphosphate. 1-Hydroxy-2-methyl-2-butenyl 4-diphosphate + 2 Reduced ferredoxin + 2 H+ <=> Isopentenyl diphosphate + 2 Oxidized ferredoxin + H2O (R05884, EC 1.17.7.4). Catalysed by 4-hydroxy-3-methylbut-2-en-1-yl diphosphate reductase: ispH (A3224_02730).
8) Isopentenyl diphosphate <=> Dimethylallyl diphosphate. Reaction R01123. No gene is listed for this step.

C10-C20 isoprenoid biosynthesis, bacteria (module M00364, partly present):
1) Dimethylallyl diphosphate + Isopentenyl diphosphate => Geranyl diphosphate. Dimethylallyl diphosphate + Isopentenyl diphosphate <=> Diphosphate + Geranyl diphosphate (R01658, EC 2.5.1.1). Catalysed by farnesyl diphosphate synthase: A3224_12525.
2) Geranyl diphosphate + Isopentenyl diphosphate => trans,trans-Farnesyl diphosphate. Geranyl diphosphate + Isopentenyl diphosphate <=> Diphosphate + trans,trans-Farnesyl diphosphate (R02003, EC 2.5.1.10). Catalysed by farnesyl diphosphate synthase: A3224_12525.
3) trans,trans-Farnesyl diphosphate + Isopentenyl diphosphate => Geranylgeranyl diphosphate. Reaction R02061. No gene is listed for this step.

Further reactions:
- Acetyl-CoA <=> Acetoacetyl-CoA. 2 Acetyl-CoA <=> CoA + Acetoacetyl-CoA (R00238, EC 2.3.1.9). Catalysed by acetyl-CoA C-acetyltransferase: A3224_05150.
- trans-Anhydromevalonate 5-phosphate => Isopentenyl phosphate. trans-Anhydromevalonate 5-phosphate <=> Isopentenyl phosphate + CO2 (R12895, EC 4.1.1.126). Catalysed by flavin prenyltransferase: A3224_04235.
- 1-Hydroxy-2-methyl-2-butenyl 4-diphosphate => Dimethylallyl diphosphate. Dimethylallyl diphosphate + 2 Oxidized ferredoxin + H2O <=> 1-Hydroxy-2-methyl-2-butenyl 4-diphosphate + 2 Reduced ferredoxin + 2 H+ (R08210, EC 1.17.7.4). Catalysed by 4-hydroxy-3-methylbut-2-en-1-yl diphosphate reductase: ispH.
- trans,trans-Farnesyl diphosphate => di-trans,poly-cis-Undecaprenyl diphosphate. trans,trans-Farnesyl diphosphate + 8 Isopentenyl diphosphate <=> di-trans,poly-cis-Undecaprenyl diphosphate + 8 Diphosphate (R06447, EC 2.5.1.31). Catalysed by undecaprenyl diphosphate synthase: A3224_06150.
- trans,trans-Farnesyl diphosphate => all-trans-Octaprenyl diphosphate. trans,trans-Farnesyl diphosphate + 5 Isopentenyl diphosphate <=> all-trans-Octaprenyl diphosphate + 5 Diphosphate (R09248, EC 2.5.1.90). Catalysed by octaprenyl-diphosphate synthase: A3224_02655.

Compounds on the reference map, across all species:
Pyruvate; Acetyl-CoA; D-Glyceraldehyde 3-phosphate; Isopentenyl diphosphate; Dimethylallyl diphosphate; Acetoacetyl-CoA; Geranyl diphosphate; Geranylgeranyl diphosphate; (S)-3-Hydroxy-3-methylglutaryl-CoA; (R)-Mevalonate; trans,trans-Farnesyl diphosphate; (R)-5-Phosphomevalonate; (2E,6E)-Farnesol; (R)-5-Diphosphomevalonate; all-trans-Hexaprenyl diphosphate; cis-1,4-Polyisoprene; 2-trans,6-trans-Farnesal; all-trans-Nonaprenyl diphosphate; all-trans-Octaprenyl diphosphate; all-trans-Heptaprenyl diphosphate; all-trans-Pentaprenyl diphosphate; Protein C-terminal S-farnesyl-L-cysteine; di-trans,poly-cis-Undecaprenyl diphosphate; Protein C-terminal S-farnesyl-L-cysteine methyl ester; Phytyl diphosphate; ditrans,polycis-Polyprenyl diphosphate; Polyprenol; 2-C-Methyl-D-erythritol 4-phosphate; 4-(Cytidine 5'-diphospho)-2-C-methyl-D-erythritol; 2-Phospho-4-(cytidine 5'-diphospho)-2-C-methyl-D-erythritol; 1-Deoxy-D-xylulose 5-phosphate; 2-C-Methyl-D-erythritol 2,4-cyclodiphosphate; 1-Hydroxy-2-methyl-2-butenyl 4-diphosphate; Isoprene; 2-cis,6-trans-Farnesyl diphosphate; all-trans-Decaprenyl diphosphate; trans,octacis-Decaprenyl diphosphate; Farnesylcysteine; 2-cis,6-cis-Farnesyl diphosphate; tritrans,heptacis-Undecaprenyl diphosphate; trans,polycis-Polyprenyl diphosphate; S-Farnesyl protein; trans,trans-Farnesyl phosphate; Isopentenyl phosphate; (R)-Mevalonate 3-phosphate; (R)-Mevalonate 3,5-bisphosphate; trans-Anhydromevalonate 5-phosphate

Related pathways:
- Glycolysis / Gluconeogenesis; Steroid biosynthesis; Ubiquinone and other terpenoid-quinone biosynthesis; Cysteine and methionine metabolism
